Entner-Doudoroff pathway in Paracoccus haeundaensis

Class: Carbohydrate metabolism. Proteins placed by automatic annotation (unreviewed entries).

Member: phosphogluconate dehydratase (EC 4.2.1.12). Genes: edd (FHD67_00150, A0A5C4RB97)
  6-phospho-D-gluconate = 2-dehydro-3-deoxy-6-phospho-D-gluconate + H2O [RHEA:17277]
